Organism: Solanum tuberosum
Source: MapMan bin assignment (Mercator4 v7, UniTato)

Genes assigned to this bin (2):
- Soltu.DM.10G026270
- Soltu.DM.10G030220

MapMan bin: Cell wall organisation > pectin > rhamnogalacturonan I > modification and degradation > alpha-L-arabinofuranosidase activities > bifunctional alpha-L-arabinofuranosidase and beta-D-xylosidase *(ASD)
Identifier: 21.3.2.2.5.1
Parent bin: Cell wall organisation > pectin > rhamnogalacturonan I > modification and degradation > alpha-L-arabinofuranosidase activities
